Tetrahydrofolate interconversion in Stieleria varia

Class: One-carbon metabolism. Proteins placed by automatic annotation (unreviewed entries).

Member: glycine hydroxymethyltransferase (EC 2.1.2.1). Genes: glyA (Pla52n_08820, A0A5C6B8L0)
  (6R)-5,10-methylene-5,6,7,8-tetrahydrofolate + glycine + H2O = (6S)-5,6,7,8-tetrahydrofolate + L-serine [RHEA:15481]
Member: methylenetetrahydrofolate reductase (NADH) (EC 1.5.1.54); methylenetetrahydrofolate reductase [NAD(P)H] (EC 1.5.1.20). Genes: metF (Pla52n_00450, A0A5C6B7A2)
  (6S)-5-methyl-5,6,7,8-tetrahydrofolate + NAD(+) = (6R)-5,10-methylene-5,6,7,8-tetrahydrofolate + NADH + H(+) [RHEA:19821]
Member: methylenetetrahydrofolate dehydrogenase (NADP(+)) (EC 1.5.1.5); methenyltetrahydrofolate cyclohydrolase (EC 3.5.4.9). Genes: folD (Pla52n_51810, A0A5C6AFB9)
  (6R)-5,10-methylene-5,6,7,8-tetrahydrofolate + NADP(+) = (6R)-5,10-methenyltetrahydrofolate + NADPH [RHEA:22812]
  (6R)-5,10-methenyltetrahydrofolate + H2O = (6R)-10-formyltetrahydrofolate + H(+) [RHEA:23700]
